Organism: Amaranthus hypochondriacus
Source: AhypochondriacusCyc enzyme list, placed on PMN pathways by enzyme name (computationally predicted pathway/genome database)

Reactions in order:
1. spermidine + NAD+ => (E)-(4-aminobutylidene)(3-aminopropyl)amine + NADH + H+
   enzyme: deoxyhypusine synthase, encoded by AH014246
2. (E)-(4-aminobutylidene)(3-aminopropyl)amine + a [deoxyhypusine synthase]-L-lysine => a [deoxyhypusine synthase]-N-(4-aminobutylidene)-lysine + propane-1,3-diamine
   enzyme: deoxyhypusine synthase, encoded by AH014246
3. a [deoxyhypusine synthase]-N-(4-aminobutylidene)-lysine + an [eIF5A-precursor]-lysine => an [eIF5A-precursor]-N-(4-aminobutylidene)-lysine + a [deoxyhypusine synthase]-L-lysine + H+
   enzyme: deoxyhypusine synthase, encoded by AH014246
4. an [eIF5A-precursor]-N-(4-aminobutylidene)-lysine + NADH + H+ => an [eIF5A-precursor]-deoxyhypusine + NAD+
   enzyme: deoxyhypusine synthase, encoded by AH014246
5. an [eIF5A-precursor]-deoxyhypusine + dioxygen + a reduced two electron carrier => an [eIF5A]-hypusine + H2O + an oxidized electron carrier (EC 1.14.99.29)
   enzyme: deoxyhypusine hydroxylase, encoded by AH002645

Genes (2): AH014246, AH002645

The pathway described above is: hypusine biosynthesis

Identifier: PWY-5905
Pathway class: Modification of Amino Acid Within Proteins
Evidence in the reference record: computational

Summary (from the reference record of this pathway):
The eucaryotic translation initiation factor 5A (elF-5A) present in all eucaryotic cells undergo post translational modification to become activate, which then participates in the initiation of protein synthesis. The elF-5A modification involves the addition of a butylamine residue derived from spermidine to a highly conserved lysine in the elF-5A [PMID 11278418]. This results in the formation of an unusual amino acid called hypusine and yields the activated elF-5A. The biosynthesis of hypusine occurs exclusively in this protein by two enzymatic steps, the first being deoxyhypusine synthase and the second being deoxyhypusine hydroxylase [PMID 10542236]. The biosynthesis of hypusine involves two enzymatic steps, the first of these enzymes have been isolated and characterized from several plants and homologue's for the second have been identified in Arabidopsis and Oryza genome sequence, though their isolation has not been done yet. In tomato, the finding that there is an increase in the abundance of DHS mRNA as well as elf5A mRNA senescing flowers and fruits as well as environmentally stressed leaves indicates that this enzyme plays a role in programmed cell death [PMID 11278418]. The antisense suppression of deoxyhypusine synthase in tomato dealys fruit softening and alters growth and development [PMID 15951486]. The biosynthesis of hypusine is found in eukaryotes and the DHS and DOHH enzymes are highly conserved indicating that the fundamental cellular function of elF5A is maintained in mammalian cell proliferation. The strict substrate specificity for hypusine modification provides a window for drug targeting of the enzymes involved in biosynthesis particularly in aberrant cell proliferation [PMID 17476569].
